Organism: Thermosulfidibacter takaii ABI70S6. Proteins placed by automatic annotation (unreviewed entries).

Sub-pathway: L-homocysteine from S-adenosyl-L-homocysteine
Step 1 of 1: adenosylhomocysteinase (EC 3.13.2.1). Genes: ahcY (TST_0977, A0A0S3QTW2)
  S-adenosyl-L-homocysteine + H2O = L-homocysteine + adenosine [RHEA:21708]

Pathway: L-homocysteine biosynthesis (amino-acid biosynthesis) in Thermosulfidibacter takaii ABI70S6.
